Biotin biosynthesis in Didymella exigua CBS 183.55

Class: Cofactor biosynthesis. Proteins placed by automatic annotation (unreviewed entries).

Other members. Genes: M421DRAFT_421222 (A0A6A5RM05), M421DRAFT_166615 (A0A6A5RP07)
